One subsystem of EMBL GEMs Mycobacterium malmoense IP1130001, a genome-scale metabolic model of Mycobacterium malmoense IP1130001: 85 reactions and 79 genes.
The model file names no subsystems; reactions are grouped by the subsystem or pathway that their identifiers have in BiGG, VMH, KEGG or MetaCyc, so a group may be only a fragment of its pathway.

1. 2-dehydro-D-gluconate reductase (NADH)
   H+ + NADH + 2-Dehydro-D-gluconate → D-Gluconate + NAD+  (cytosol)
   Genes: WP_083010096.1

2. 5-dehydro-D-gluconate reductase, EC 1.1.1.69
   5-Dehydro-D-gluconate + H+ + NADPH ⇌ D-Gluconate + NADP+  (cytosol)
   Genes: WP_083009594.1 or WP_083011391.1 or WP_083012015.1

3. Gluconokinase, EC 2.7.1.12
   ATP + D-Gluconate → 6-Phospho-D-gluconate + ADP + H+  (cytosol)
   Genes: WP_083012926.1

4. 2-dehydro-D-gluconate reductase (NADPH), EC 1.1.1.215
   H+ + NADPH + 2-Dehydro-D-gluconate → D-Gluconate + NADP+  (cytosol)
   Genes: WP_083010096.1

5. 2hh24dd hydratase
   H2O + 2-Hydroxyhepta-2-4-dienedioate → 2,4-Dihydroxyhept-2-enedioate  (cytosol)
   Genes: WP_083011767.1

6. 2,4-dihydroxyhept-2-ene-1,7-dioic acid aldolase, EC 4.1.2.52
   2,4-Dihydroxyhept-2-enedioate → Pyruvate + Succinic semialdehyde  (cytosol)
   Genes: WP_083012511.1

7. Methylisocitrate lyase, EC 4.1.3.30
   Methylisocitrate ⇌ Pyruvate + Succinate  (cytosol)
   Genes: WP_083010094.1

8. 3-hydroxycinnamate hydroxylase, EC 1.14.13.127
   3-hydroxycinnamic acid + H+ + NADH + O2 → 2,3-dihydroxicinnamic acid + H2O + NAD+  (cytosol)
   Genes: WP_083009866.1

9. 2,3-dihydroxycinnamate 1,2-dioxygenase, EC 1.13.11.16
   2,3-dihydroxicinnamic acid + O2 → H+ + 2-hydroxy-6-ketononatrienedioate  (cytosol)
   Genes: WP_083009865.1

10. 2-hydroxy-6-ketononotrienedioate hydrolase, EC 3.7.1.14
   H2O + 2-hydroxy-6-ketononatrienedioate → Fumarate + H+ + 2-Oxopent-4-enoate  (cytosol)
   Genes: WP_071513098.1

11. 2-oxopent-4-enoate hydratase, EC 4.2.1.80
   H2O + 2-Oxopent-4-enoate → 4-Hydroxy-2-oxopentanoate  (cytosol)
   Genes: WP_083011767.1

12. 4-hydroxy-2-oxopentanoate aldolase, EC 4.1.3.39
   4-Hydroxy-2-oxopentanoate → Acetaldehyde + Pyruvate  (cytosol)
   Genes: WP_083011770.1

13. Aldehyde dehydrogenase (acetaldehyde, NAD), EC 1.2.1.5
   Acetaldehyde + H2O + NAD+ → Acetate + 2 H+ + NADH  (cytosol)
   Genes: WP_083009080.1 or WP_083009851.1 or WP_083010499.1 or (WP_083011493.1 and WP_083012735.1)

14. Aldehyde dehydrogenase (acetaldehyde, NADP), EC 1.2.1.5
   Acetaldehyde + H2O + NADP+ → Acetate + 2 H+ + NADPH  (cytosol)
   Genes: WP_083009851.1

15. 3-(3-hydroxy-phenyl)propionate hydroxylase, EC 1.14.13.127
   3-(3-hydroxy-phenyl)propionate + H+ + NADH + O2 → 3-(2,3-Dihydroxyphenyl)propanoate + H2O + NAD+  (cytosol)
   Genes: WP_083009866.1

16. 2,3-dihydroxypheylpropionate 1,2-dioxygenase, EC 1.13.11.16
   3-(2,3-Dihydroxyphenyl)propanoate + O2 → H+ + 2-Hydroxy-6-oxonona-2,4-diene-1,9-dioate  (cytosol)
   Genes: WP_083009865.1

17. 2-hydroxy-6-ketonona-2,4-dienedioic acid hydrolase, EC 3.7.1.14
   H2O + 2-Hydroxy-6-oxonona-2,4-diene-1,9-dioate → H+ + 2-Oxopent-4-enoate + Succinate  (cytosol)
   Genes: WP_071513098.1

18. N-Acetylneuraminate lyase, EC 4.1.3.3
   N-Acetylneuraminate → N-Acetyl-D-mannosamine + Pyruvate  (cytosol)

19. N-acetyl-D-mannosamine kinase, EC 2.7.1.60
   N-Acetyl-D-mannosamine + ATP → N-Acetyl-D-mannosamine 6-phosphate + ADP + H+  (cytosol)

20. N-acetylmannosamine 6-phosphate epimerase, EC 5.1.3.9
   N-Acetyl-D-mannosamine 6-phosphate ⇌ N-Acetyl-D-glucosamine 6-phosphate  (cytosol)

21. N-acetylglucosamine-6-phosphate deacetylase, EC 3.5.1.25
   N-Acetyl-D-glucosamine 6-phosphate + H2O → Acetate + D-Glucosamine 6-phosphate  (cytosol)
   Genes: WP_071513315.1

22. Alcohol dehydrogenase (methanol), EC 1.1.1.244
   Methanol + NAD+ ⇌ Formaldehyde + H+ + NADH  (cytosol)
   Genes: WP_083012491.1

23. Alcohol dehydrogenase (glycerol), EC 1.1.1.72
   D-Glyceraldehyde + H+ + NADH ⇌ Glycerol + NAD+  (cytosol)
   Genes: WP_071510571.1

24. Glycerol kinase, EC 2.7.1.30
   ATP + Glycerol → ADP + Glycerol 3-phosphate + H+  (cytosol)
   Genes: WP_083010129.1

25. Alcohol dehydrogenase (butanol), EC 1.1.1, 1.1.1.-
   NAD+ + Butanol ⇌ Butanal + H+ + NADH  (cytosol)
   Genes: WP_083012491.1

26. Aldehyde dehydrogenase (butanal, NAD)
   Butanal + H2O + NAD+ → Butyrate (n-C4:0) + 2 H+ + NADH  (cytosol)
   Genes: WP_083010499.1

27. Aldehyde dehydrogenase (phenylacetaldehyde, NAD), EC 1.2.1.5
   H2O + NAD+ + Phenylacetaldehyde ⇌ 2 H+ + NADH + Phenylacetic acid  (cytosol)
   Genes: WP_083008903.1 or WP_083009982.1 or WP_083012141.1

28. Aldehyde dehydrogenase (propanal, NADP)
   H2O + NADP+ + Propanal → 2 H+ + NADPH + Propionate (n-C3:0)  (cytosol)
   Genes: WP_083009851.1

29. Acetate-CoA ligase (ADP-forming), EC 6.2.1.13
   ATP + CoA + Propionate (n-C3:0) → ADP + Phosphate + Propanoyl-CoA  (cytosol)
   Genes: WP_083012164.1

30. 2-methylcitrate synthase, EC 2.3.3.5
   H2O + Oxaloacetate + Propanoyl-CoA → 2-Methylcitrate + CoA + H+  (cytosol)

31. 2-methylcitrate dehydratase, EC 4.2.1.79
   2-Methylcitrate → Cis-2-Methylaconitate + H2O  (cytosol)
   Genes: WP_083009152.1 or WP_083010095.1

32. 2-methylisocitrate dehydratase, EC 4.2.1.99
   Cis-2-Methylaconitate + H2O ⇌ Methylisocitrate  (cytosol)

33. Allantoate amidohydrolase, EC 3.5.3.9
   Allantoate + 2 H+ + 2 H2O → CO2 + 2 Ammonium + (-)-Ureidoglycolate  (cytosol)

34. L-fucose isomerase, EC 5.3.1.3
   D Arabinose ⇌ D-Ribulose  (cytosol)
   Genes: WP_083008849.1

35. L-arabinose isomerase, EC 5.3.1.4
   L-Arabinose ⇌ L-Ribulose  (cytosol)

36. L-ribulokinase (L-ribulose), EC 2.7.1.16
   ATP + L-Ribulose → ADP + H+ + L-Ribulose 5-phosphate  (cytosol)

37. L-ribulose-phosphate 4-epimerase, EC 5.1.3.4
   L-Ribulose 5-phosphate ⇌ D-Xylulose 5-phosphate  (cytosol)
   Genes: WP_083009732.1

38. Arginine deiminase, EC 3.5.3.6
   L-Arginine + H2O → L-Citrulline + Ammonium  (cytosol)
   Genes: WP_083010442.1 or WP_083011456.1

39. 3,5-cyclic-nucleotide phosphodiesterase
   H2O + Cyclic diguanosine monophosphate → H+ + 5-Phosphoguanylyl(3->5)guanosine  (cytosol)
   Genes: WP_071509304.1 or WP_071510567.1 or WP_083010333.1 or WP_083011567.1

40. Galactokinase, EC 2.7.1.6
   ATP + D-Galactose ⇌ ADP + Alpha-D-Galactose 1-phosphate + H+  (cytosol)
   Genes: WP_071512082.1 or WP_083011932.1

41. UDPglucose--hexose-1-phosphate uridylyltransferase, EC 2.7.7.12
   Alpha-D-Galactose 1-phosphate + UDPglucose ⇌ D-Glucose 1-phosphate + UDPgalactose  (cytosol)

42. Maltodextrin phosphorylase (maltopentaose), EC 2.4.1.1
   Maltopentaose + Phosphate ⇌ D-Glucose 1-phosphate + Maltotetraose  (cytosol)

43. Phosphoglucomutase, EC 5.4.2.5
   D-Glucose 1-phosphate ⇌ D-Glucose 6-phosphate  (cytosol)
   Genes: WP_083010590.1

44. Alpha,alpha-trehalose-phosphate synthase (UDP-forming), EC 2.4.1.15
   D-Glucose 6-phosphate + UDPglucose → H+ + Alpha,alpha'-Trehalose 6-phosphate + UDP  (cytosol)
   Genes: WP_083011832.1

45. Trehalose-6-phosphate hydrolase, EC 3.2.1.93
   H2O + Alpha,alpha'-Trehalose 6-phosphate → D-Glucose 6-phosphate + D-Glucose  (cytosol)
   Genes: WP_071512315.1

46. Xylose isomerase, EC 5.3.1.5
   D-Glucose ⇌ D-Fructose  (cytosol)

47. Hexokinase (D-fructose:ATP), EC 2.7.1.4
   ATP + D-Fructose → ADP + D-Fructose 6-phosphate + H+  (cytosol)
   Genes: WP_083011423.1

48. Mannose-6-phosphate isomerase, EC 5.3.1.8
   D-Mannose 6-phosphate ⇌ D-Fructose 6-phosphate  (cytosol)
   Genes: WP_080691185.1 or WP_083012278.1

49. Trehalose-phosphatase, EC 3.1.3.12
   H2O + Alpha,alpha'-Trehalose 6-phosphate → Phosphate + Trehalose  (cytosol)
   Genes: WP_071508996.1 and WP_071512540.1

50. Maltose trehalose isomerase, EC 5.4.99.16
   Trehalose ⇌ Maltose  (cytosol)
   Genes: WP_071512634.1 or WP_083009022.1

51. Amylomaltase (maltotriose), EC 2.4.1.25
   Maltose + Maltotriose → D-Glucose + Maltotetraose  (cytosol)
   Genes: WP_083009803.1

52. Amylomaltase (maltotetraose), EC 2.4.1.25
   Maltose + Maltotetraose → D-Glucose + Maltopentaose  (cytosol)
   Genes: WP_083009803.1

53. Amylomaltase (maltopentaose), EC 2.4.1.25
   Maltose + Maltopentaose → D-Glucose + Maltohexaose  (cytosol)
   Genes: WP_083009803.1

54. Amylomaltase (maltohexaose), EC 2.4.1.25
   Maltose + Maltohexaose → D-Glucose + Maltoheptaose  (cytosol)
   Genes: WP_083009803.1

55. Maltodextrin glucosidase (maltotetraose)
   H2O + Maltotetraose → D-Glucose + Maltotriose  (cytosol)
   Genes: WP_083009573.1

56. Maltodextrin glucosidase (maltotriose), EC 3.2.1.20
   H2O + Maltotriose → D-Glucose + Maltose  (cytosol)
   Genes: WP_083009573.1

57. UDPglucose 4-epimerase, EC 5.1.3.2
   UDPglucose ⇌ UDPgalactose  (cytosol)
   Genes: WP_071511195.1 or WP_071511222.1 or WP_083009063.1 or WP_083010164.1

58. Glucuronate isomerase (D-glucuronate), EC 5.3.1.12
   D-Glucuronate ⇌ D-Fructuronate  (cytosol)

59. Mannonate oxidoreductase, EC 1.1.1.57
   D-Mannonate + NAD+ ⇌ D-Fructuronate + H+ + NADH  (cytosol)
   Genes: WP_083011467.1

60. Hydroxypyruvate isomerase, EC 5.3.1.22
   Hydroxypyruvate ⇌ 2-Hydroxy-3-oxopropanoate  (cytosol)

61. Tartronate semialdehyde reductase, EC 1.1.1.60
   2-Hydroxy-3-oxopropanoate + H+ + NADH ⇌ (R)-Glycerate + NAD+  (cytosol)
   Genes: WP_071509735.1 or WP_083009205.1

62. Hydroxypyruvate reductase (NADH), EC 1.1.1.81
   H+ + Hydroxypyruvate + NADH → (R)-Glycerate + NAD+  (cytosol)
   Genes: WP_083010096.1

63. Hydroxypyruvate reductase (NADPH), EC 1.1.1.81
   H+ + Hydroxypyruvate + NADPH → (R)-Glycerate + NADP+  (cytosol)
   Genes: WP_083010096.1

64. Acetyl-CoA:hexanoate-CoA transferase, EC 2.8.3.8
   Acetyl-CoA + Hexanoate (n-C6:0) → Acetate + Hexanoyl-CoA (n-C6:0CoA)  (cytosol)

65. Ketoinositol reductase
   Myo-Inositol + NADP+ ⇌ H+ + NADPH + 2-Inosose  (cytosol)
   Genes: WP_083009729.1

66. Lactaldehyde dehydrogenase, EC 1.2.1.22
   H2O + L-Lactaldehyde + NAD+ → 2 H+ + L-Lactate + NADH  (cytosol)
   Genes: WP_071510571.1 or WP_083009851.1 or WP_083010499.1

67. Lacaldehyde reductase (S-propane-1,2-diol forming), EC 1.1.1.77
   H+ + L-Lactaldehyde + NADH ⇌ (S)-Propane-1,2-diol + NAD+  (cytosol)

68. Methylmalonyl-CoA mutase, EC 5.4.99.2
   Succinyl-CoA → (R)-Methylmalonyl-CoA  (cytosol)
   Genes: (WP_071511122.1 and WP_071511123.1) or (WP_083010897.1 and WP_083010898.1)

69. Methylmalonyl-CoA epimerase, EC 5.1.99.1
   (R)-Methylmalonyl-CoA ⇌ (S)-Methylmalonyl-CoA  (cytosol)
   Genes: WP_071509241.1 or WP_083009254.1

70. D-mannonate hydrolyase, EC 4.2.1.8
   D-Mannonate → 2-Dehydro-3-deoxy-D-gluconate + H2O  (cytosol)

71. Phosphoglycolate phosphatase, EC 3.1.3.18
   2-Phosphoglycolate + H2O → Glycolate + Phosphate  (cytosol)
   Genes: WP_071511775.1 or WP_083009899.1 or WP_083010226.1

72. Glycolate oxidase
   Glycolate + Ubiquinone-8 → Glyoxylate + Ubiquinol-8  (cytosol)
   Genes: WP_083011147.1

73. Glycolate oxidase
   Glycolate + Menaquinone 8 → Glyoxylate + Menaquinol 8  (cytosol)
   Genes: WP_083011147.1

74. Glycolate oxidase
   2-Demethylmenaquinone 8 + Glycolate → 2-Demethylmenaquinol 8 + Glyoxylate  (cytosol)
   Genes: WP_083011147.1

75. Phosphomannomutase, EC 5.4.2.8
   D-Mannose 1-phosphate ⇌ D-Mannose 6-phosphate  (cytosol)
   Genes: WP_083009449.1 or WP_083011505.1 or WP_083012273.1

76. Mannose 6-phosphate phosphatase
   H2O + D-Mannose 6-phosphate → D-Mannose + Phosphate  (cytosol)
   Genes: WP_083009781.1

77. Hexokinase (D-mannose:ATP), EC 2.7.1.7
   ATP + D-Mannose → ADP + H+ + D-Mannose 6-phosphate  (cytosol)

78. Phosphopentomutase 2 (deoxyribose), EC 5.4.2.7
   2-Deoxy-D-ribose 1-phosphate ⇌ 2-Deoxy-D-ribose 5-phosphate  (cytosol)

79. Deoxyribose-phosphate aldolase, EC 4.1.2.4
   2-Deoxy-D-ribose 5-phosphate → Acetaldehyde + Glyceraldehyde 3-phosphate  (cytosol)
   Genes: WP_083009843.1

80. Ribokinase, EC 2.7.1.15
   ATP + D-Ribose → ADP + H+ + Alpha-D-Ribose 5-phosphate  (cytosol)
   Genes: WP_083012821.1

81. Taurine dioxygenase, EC 1.14.11.17
   2-Oxoglutarate + O2 + Taurine → Aminoacetaldehyde + CO2 + H+ + Sulfite + Succinate  (cytosol)
   Genes: WP_083009473.1

82. Xylose isomerase, EC 5.3.1.5
   D-Xylose ⇌ D-Xylulose  (cytosol)

83. Xylulokinase, EC 2.7.1.17
   ATP + D-Xylulose → ADP + H+ + D-Xylulose 5-phosphate  (cytosol)
   Genes: WP_071511674.1

84. Formyl-CoA Transferase, EC 2.8.3.16
   Formyl-CoA + Oxalate ⇌ Formate + Oxalyl-CoA  (cytosol)
   Genes: WP_071509762.1 or WP_083010974.1 or WP_083012473.1

85. Oxalyl-CoA decarboxylase, EC 4.1.1.8
   H+ + Oxalyl-CoA → CO2 + Formyl-CoA  (cytosol)
   Genes: WP_083009015.1

Genes: WP_083010096.1, WP_083011767.1, WP_083009866.1, WP_083009594.1, WP_083011391.1, WP_083012015.1, WP_083012164.1, WP_071513315.1, WP_083012491.1, WP_071510571.1, WP_083008903.1, WP_083009982.1, WP_083012141.1, WP_083009080.1, WP_083009851.1, WP_083010499.1, WP_083011493.1, WP_083012735.1, WP_083009803.1, WP_083008849.1, WP_083010442.1, WP_083011456.1, WP_071509304.1, WP_071510567.1, WP_083010333.1, WP_083011567.1, WP_083009865.1, WP_083012511.1, WP_083009843.1, WP_071509762.1, WP_083010974.1, WP_083012473.1, WP_071512082.1, WP_083011932.1, WP_083011147.1, WP_083010129.1, WP_083012926.1, WP_083011423.1, WP_071513098.1, WP_083011770.1, WP_083009729.1, WP_080691185.1, WP_083012278.1, WP_083011467.1, WP_083009152.1, WP_083010095.1, WP_083010094.1, WP_083009573.1, WP_071509241.1, WP_083009254.1, WP_071511122.1, WP_071511123.1, WP_083010897.1, WP_083010898.1, WP_083009781.1, WP_071512634.1, WP_083009022.1, WP_083009015.1, WP_071511775.1, WP_083009899.1, WP_083010226.1, WP_083010590.1, WP_083009449.1, WP_083011505.1, WP_083012273.1, WP_083012821.1, WP_083009732.1, WP_083009473.1, WP_071512315.1, WP_071508996.1, WP_071512540.1, WP_083011832.1, WP_071509735.1, WP_083009205.1, WP_071511195.1, WP_071511222.1, WP_083009063.1, WP_083010164.1, WP_071511674.1

Subsystem: Alternate Carbon Metabolism